Target: Klf12
Organism: Mus musculus (translated from human by orthology)
Identifier: O35738
Protein name: Krueppel-like factor 12

Regulation collected from pathway and interaction resources:
Ar (Androgen receptor) regulates transcription of Klf12 [HTRIdb; PMID 20610535]
Foxp3 (Forkhead box protein P3) regulates transcription of Klf12 [HTRIdb; PMID 20554955]
Tp63 (Tumor protein 63) induces transcription of Klf12 [HTRI, HTRIdb, DoRothEA confidence D; PMID 17521434]
Binding partners, no direction known: App [HINT, InnateDB; PMID 21244100, 21832049]; Ctbp1 [HPRD, IntAct; PMID 11373277, 24722188, 25416956, 27107012]; Fhl2 [HINT, HuRI, IntAct; PMID 33961781, 32296183]